UMP biosynthesis via salvage pathway in Litoreibacter albidus

Class: Pyrimidine metabolism. Proteins placed by automatic annotation (unreviewed entries).

Sub-pathway: UMP from uracil
Step 1 of 1: uracil phosphoribosyltransferase (EC 2.4.2.9). Genes: upp (SAMN04488001_2377, A0A1H2YYZ8)
  UMP + diphosphate = 5-phospho-alpha-D-ribose 1-diphosphate + uracil [RHEA:13017]
